Organism: Saccharum spontaneum
Source: MapMan bin assignment (PLAZA 5.0)

Genes assigned to this bin (4):
Sspon.02G0009930-1A Sspon.02G0009930-2B Sspon.02G0009930-3C Sspon.02G0009930-4D

MapMan bin: Lipid metabolism > glycerolipid biosynthesis > cardiolipin > cardiolipin deacylase
Identifier: 5.2.8.2
Parent bin: Lipid metabolism > glycerolipid biosynthesis > cardiolipin
